Organism: Physcomitrium patens
Source: MapMan bin assignment (MapMan store resource 542)

Genes assigned to this bin (3):
- pp3c16_8750v3.1
- pp3c16_21430v3.1
- pp3c14_1470v3.1

MapMan bin: Chromatin organisation > nucleosome remodeling > SWR1 chromatin remodeling complex > helicase component RVB
Identifier: 12.4.4.5
Parent bin: Chromatin organisation > nucleosome remodeling > SWR1 chromatin remodeling complex
